APC/C:Cdc20 mediated degradation of Cyclin B

Organism: Drosophila melanogaster
Source: Reactome R-DME-174048; GO: anaphase-promoting complex-dependent catabolic process (GO:0031145)

Inferred computationally, by protein orthology, from the curated human pathway; names of forms and residue numbers follow that pathway's proteins.

Evidence (PubMed): 12070128, 11285280

Part of: APC/C:Cdc20 mediated degradation of mitotic proteins

Steps in order:

Step 1. Association of Cyclin B:Cdc2 with Cdc20:APC/C complex
CCNB1:p-T161-CDK1 + CDC20:p-APC/C => Cdc20:phospho-APC/C:Cyclin B:Cdc2 complex
Compartment: cytosol
Where:
  CCNB1:p-T161-CDK1 = complex of p-T161-CDK1 (Cdk1), CycB(1-433)
  p-T161-CDK1 (Cdk1): with O-phospho-L-threonine at 161
  CDC20:p-APC/C = complex of fzy, phosphorylated anaphase promoting complex (APC/C)
  phosphorylated anaphase promoting complex (APC/C) = complex of ida, CDC27, Ghost homologue of CDC26, shtd, UBE2S (CG8188), APC4, Ghost homologue of ANAPC16, CDC23, Ghost homologue of ANAPC15, CDC16, eff, lmgA, mr, Ubc2(2-193), APC10, APC7, vih
  Cdc20:phospho-APC/C:Cyclin B:Cdc2 complex = complex of CCNB1:p-T161-CDK1, CDC20:p-APC/C
Evidence (PubMed): 11285280
Follows, from another pathway: Dephosphorylation of nuclear Cyclin B1:phospho-Cdc2 (Thr 14, Tyr15) complexes by Cdc25 phosphatases (in Cyclin A/B1/B2 associated events during G2/M transition); Activation of APC/C:Cdc20 by dissociation of Cdc20:phospho-APC/C from Cdc20:phospho-APC/C:Mad2:Bub3:BubR1 (in APC/C:Cdc20 mediated degradation of mitotic proteins)
Next: step 2

Step 2. Ubiquitination of Cyclin B by phospho-APC/C:Cdc20 complex
4 ubiquitin + Cdc20:phospho-APC/C:Cyclin B:Cdc2 complex => multiubiquitinated Cyclin B:Cdc2:Cdc20:phospho-APC/C complex
Compartment: cytosol
Catalyst: Cdc20:phospho-APC/C:Cyclin B:Cdc2 complex, ubiquitin-protein transferase activity (active unit: phosphorylated anaphase promoting complex (APC/C)) (EC 6.3.2.19)
Where:
  ubiquitin = any of UBI-P63E 12 (RpL40), Ubi-p5E(1-76), UBI-P63E 1, UBI-P63E 2, UBI-P63E 3, UBI-P63E 11 (RpS27A), RpS27A(77-152)
  multiubiquitinated Cyclin B:Cdc2:Cdc20:phospho-APC/C complex = complex of 4 ubiquitin, Cdc20:phospho-APC/C:Cyclin B:Cdc2 complex
Evidence (PubMed): 11285280
Next: step 3

Step 3. Degradation of multiubiquitinated Cyclin B
multiubiquitinated Cyclin B:Cdc2:Cdc20:phospho-APC/C complex => 4 ubiquitin + p-T161-CDK1 (Cdk1) + CDC20:p-APC/C
Compartment: cytosol
Evidence (PubMed): 11285280
Leads on, in another pathway, to: Dissociation of Cdc20 from APC/C complex (in Conversion from APC/C:Cdc20 to APC/C:Cdh1 in late anaphase)

Participating genes (21): APC10, APC4, APC7, CG8188, Cdc16, Cdc23, Cdc27, Cdk1, CycB, RpL40, RpS27A, Ubc2, Ubi-p5E, Ubi-p63E, eff, fzy, ida, lmgA, mr, shtd, vih